A KEGG organism pathway
Organism: Gymnogyps californianus (California condor) (Eukaryotes > Animals > Birds > Accipitriformes)
Derived from the reference map by orthology, which does not show that the pathway is active here.

## Genes
127028192: 18S ribosomal RNA [K01979]
127028193: 18S ribosomal RNA [K01979]
127028190: 28S ribosomal RNA [K01982]
127028194: 28S ribosomal RNA [K01982]
127013886: 5S ribosomal RNA [K01981]
127028189: 5.8S ribosomal RNA [K01986]
127028191: 5.8S ribosomal RNA [K01986]
127028548: 5.8S ribosomal RNA [K01986]
RPSA (127013435): 40S ribosomal protein SA [K02998]
RPS2 (127022454): 40S ribosomal protein S2 [K02981]
RPS3 (127014362): 40S ribosomal protein S3 [K02985]
RPS3A (127016311): 40S ribosomal protein S3a [K02984]
RPS4X (127019683): 40S ribosomal protein S4, X isoform [K02987]
RPS6 (127027330): 40S ribosomal protein S6 [K02991]
RPS7 (127015139): 40S ribosomal protein S7 [K02993]
RPS8 (127019323): 40S ribosomal protein S8 [K02995]
RPS10 (127026211): 40S ribosomal protein S10 [K02947]
RPS11 (127017375): 40S ribosomal protein S11 [K02949]
RPS12 (127015106): 40S ribosomal protein S12 [K02951]
RPS13 (127017235): 40S ribosomal protein S13 [K02953]
RPS14 (127021912): 40S ribosomal protein S14 [K02955]
RPS15 (127025555): 40S ribosomal protein S15 [K02958]
RPS15A (127022318): 40S ribosomal protein S15a [K02957]
RPS16 (127013294): 40S ribosomal protein S16 [K02960]
RPS17 (127020511): 40S ribosomal protein S17 [K02962]
RPS20 (127013828): 40S ribosomal protein S20 [K02969]
RPS21 (127023258): 40S ribosomal protein S21 [K02971]
127027350: 40S ribosomal protein S23 [K02973]
127028484: 40S ribosomal protein S23 [K02973]
RPS24 (127017719): 40S ribosomal protein S24 isoform X1 [K02974]
RPS25 (127025852): 40S ribosomal protein S25 [K02975]
127012725: 40S ribosomal protein S27-like [K02978]
RPS27 (127026984): 40S ribosomal protein S27 [K02978]
RPS27A (127014388): ubiquitin-40S ribosomal protein S27a [K02977]
RPS28 (127025587): 40S ribosomal protein S28 [K02979]
RPS29 (127016853): 40S ribosomal protein S29 [K02980]
127029189: LOW QUALITY PROTEIN: receptor of activated protein C kinase 1-like [K14753]
MRPS5 (127014030): 28S ribosomal protein S5, mitochondrial [K02988]
MRPS6 (127029611): 28S ribosomal protein S6, mitochondrial [K02990]
MRPS7 (127024040): 28S ribosomal protein S7, mitochondrial [K02992]
MRPS9 (127026193): 28S ribosomal protein S9, mitochondrial [K02996]
MRPS10 (127014665): 28S ribosomal protein S10, mitochondrial [K02946]
MRPS11 (127020579): 28S ribosomal protein S11, mitochondrial [K02948]
MRPS12 (127028228): 28S ribosomal protein S12, mitochondrial [K02950]
MRPS14 (127018908): 28S ribosomal protein S14, mitochondrial [K02954]
MRPS15 (127025062): 28S ribosomal protein S15, mitochondrial isoform X1 [K02956]
MRPS17 (127024545): 28S ribosomal protein S17, mitochondrial [K02961]
MRPS18A (127014328): 39S ribosomal protein S18a, mitochondrial isoform X1 [K02963]
MRPS18C (127015888): 28S ribosomal protein S18c, mitochondrial [K02963]
MRPS21 (127027033): 28S ribosomal protein S21, mitochondrial [K02970]
MRPS22 (127020085): 28S ribosomal protein S22, mitochondrial [K17401]
MRPS23 (127024457): 28S ribosomal protein S23, mitochondrial [K17402]
MRPS25 (127021416): 28S ribosomal protein S25, mitochondrial [K17404]
MRPS26 (127015905): 28S ribosomal protein S26, mitochondrial [K17405]
MRPS27 (127027506): 28S ribosomal protein S27, mitochondrial [K17406]
DAP3 (127026974): 28S ribosomal protein S29, mitochondrial isoform X1 [K17408]
MRPS30 (127027349): 39S ribosomal protein S30, mitochondrial [K17409]
MRPS31 (127025771): 28S ribosomal protein S31, mitochondrial [K17410]
MRPS33 (127018826): 28S ribosomal protein S33, mitochondrial [K17411]
MRPS34 (127022403): 28S ribosomal protein S34, mitochondrial [K17412]
MRPS35 (127025291): 28S ribosomal protein S35, mitochondrial [K17413]
KGD4 (127028021): alpha-ketoglutarate dehydrogenase component 4 [K17414]
CHCHD1 (127017926): coiled-coil-helix-coiled-coil-helix domain-containing protein 1 [K27290]
AURKAIP1 (127024731): aurora kinase A-interacting protein [K16830]
PTCD3 (127016179): pentatricopeptide repeat domain-containing protein 3, mitochondrial [K17659]
RPL3L (127022441): 60S ribosomal protein L3-like [K02925]
RPL3 (127029751): LOW QUALITY PROTEIN: 60S ribosomal protein L3 [K02925]
RPL4 (127020768): LOW QUALITY PROTEIN: 60S ribosomal protein L4 [K02930]
RPL5 (127019248): LOW QUALITY PROTEIN: 60S ribosomal protein L5 [K02932]
RPL6 (127023036): 60S ribosomal protein L6 isoform X1 [K02934]
RPL7 (127013567): 60S ribosomal protein L7 [K02937]
RPL7A (127023840): 60S ribosomal protein L7a [K02936]
RPL8 (127029555): 60S ribosomal protein L8 [K02938]
RPL9 (127015641): 60S ribosomal protein L9 [K02940]
RPL10A (127026376): 60S ribosomal protein L10a [K02865]
RPL11 (127025026): 60S ribosomal protein L11 [K02868]
RPL12 (127023632): 60S ribosomal protein L12 [K02870]
RPL13 (127020937): 60S ribosomal protein L13 isoform X1 [K02873]
RPL14 (127012836): 60S ribosomal protein L14 [K02875]
RPL15 (127013625): 60S ribosomal protein L15 [K02877]
RPL17 (127027165): 60S ribosomal protein L17 [K02880]
RPL18A (127017137): 60S ribosomal protein L18a [K02882]
RPL19 (127026545): 60S ribosomal protein L19 [K02885]
RPL21 (127029316): 60S ribosomal protein L21 [K02889]
RPL22L1 (127020009): 60S ribosomal protein L22-like 1 [K02891]
RPL22 (127024747): 60S ribosomal protein L22 [K02891]
RPL23 (127026414): 60S ribosomal protein L23 [K02894]
RPL23A (127024405): 60S ribosomal protein L23a [K02893]
RSL24D1 (127020502): probable ribosome biogenesis protein RLP24 [K02896]
RPL24 (127022206): 60S ribosomal protein L24 [K02896]
RPL26L1 (127022071): 60S ribosomal protein L26-like 1 [K02898]
RPL27 (127026442): 60S ribosomal protein L27 [K02901]
RPL27A (127016679): 60S ribosomal protein L27a [K02900]
RPL30 (127012629): 60S ribosomal protein L30 [K02908]
RPL31 (127029773): 60S ribosomal protein L31 [K02910]
RPL32 (127021385): 60S ribosomal protein L32 [K02912]
RPL34 (127015737): 60S ribosomal protein L34 [K02915]
RPL35 (127023766): 60S ribosomal protein L35 [K02918]
RPL35A (127019988): 60S ribosomal protein L35a isoform X1 [K02917]
RPL36 (127025537): 60S ribosomal protein L36 [K02920]
RPL37 (127027383): 60S ribosomal protein L37 [K02922]
127027905: 60S ribosomal protein L37 [K02922]
RPL37A (127018201): 60S ribosomal protein L37a [K02921]
RPL39 (127019611): 60S ribosomal protein L39 [K02924]
UBA52 (127025486): ubiquitin-60S ribosomal protein L40 isoform X1 [K02927]
RPL36A (127019629): 60S ribosomal protein L36a [K02929]
RPLP0 (127022761): 60S acidic ribosomal protein P0 [K02941]
RPLP1 (127013283): 60S acidic ribosomal protein P1 isoform X1 [K02942]
RPLP2 (127017016): 60S acidic ribosomal protein P2 [K02943]
MRPL1 (127016052): 39S ribosomal protein L1, mitochondrial [K02863]
MRPL2 (127015268): 39S ribosomal protein L2, mitochondrial [K02886]
MRPL3 (127029903): 39S ribosomal protein L3, mitochondrial [K02906]
MRPL10 (127026515): 39S ribosomal protein L10, mitochondrial [K02864]
MRPL12 (127028110): 39S ribosomal protein L12, mitochondrial [K02935]
MRPL13 (127013082): 39S ribosomal protein L13, mitochondrial isoform X1 [K02871]
MRPL14 (127015084): 39S ribosomal protein L14, mitochondrial [K02874]
MRPL15 (127013376): 39S ribosomal protein L15, mitochondrial isoform X1 [K02876]
MRPL16 (127017088): 39S ribosomal protein L16, mitochondrial [K02878]
MRPL17 (127027394): 39S ribosomal protein L17, mitochondrial [K02879]
MRPL18 (127014462): 39S ribosomal protein L18, mitochondrial [K02881]
MRPL19 (127014501): 39S ribosomal protein L19, mitochondrial [K02884]
MRPL20 (127024768): 39S ribosomal protein L20, mitochondrial isoform X1 [K02887]
MRPL21 (127016823): 39S ribosomal protein L21, mitochondrial [K02888]
MRPL22 (127021919): 39S ribosomal protein L22, mitochondrial [K02890]
MRPL23 (127016897): 39S ribosomal protein L23, mitochondrial isoform X1 [K02892]
MRPL27 (127024181): 39S ribosomal protein L27, mitochondrial isoform X1 [K02899]
MRPL28 (127022373): 39S ribosomal protein L28, mitochondrial [K02902]
MRPL30 (127025227): 39S ribosomal protein L30, mitochondrial isoform X1 [K02907]
MRPL32 (127013369): 39S ribosomal protein L32, mitochondrial [K02911]
MRPL33 (127015281): 39S ribosomal protein L33, mitochondrial [K02913]
MRPL35 (127015951): 39S ribosomal protein L35, mitochondrial isoform X1 [K02916]
MRPL37 (127019135): 39S ribosomal protein L37, mitochondrial [K17418]
MRPL38 (127024016): 39S ribosomal protein L38, mitochondrial [K17419]
MRPL39 (127029361): 39S ribosomal protein L39, mitochondrial isoform X1 [K17420]
MRPL40 (127023003): 39S ribosomal protein L40, mitochondrial [K17421]
MRPL41 (127023696): 39S ribosomal protein L41, mitochondrial [K17422]
MRPL42 (127012531): 39S ribosomal protein L42, mitochondrial [K17423]
MRPL43 (127017572): 39S ribosomal protein L43, mitochondrial [K17424]
MRPL44 (127019964): 39S ribosomal protein L44, mitochondrial [K17425; EC 3.1.26.-]
MRPL45 (127026467): 39S ribosomal protein L45, mitochondrial isoform X1 [K17426]
MRPL46 (127020742): 39S ribosomal protein L46, mitochondrial [K17427]
MRPL47 (127020023): 39S ribosomal protein L47, mitochondrial [K17428]
MRPL48 (127019522): 39S ribosomal protein L48, mitochondrial [K17429]
MRPL50 (127027625): 39S ribosomal protein L50, mitochondrial isoform X1 [K17431]
MRPL51 (127014670): 39S ribosomal protein L51, mitochondrial [K17432]
MRPL53 (127013108): 39S ribosomal protein L53, mitochondrial [K17434]
MRPL54 (127025603): 39S ribosomal protein L54, mitochondrial [K17435]
MRPL55 (127012714): 39S ribosomal protein L55, mitochondrial [K17436]
MRPL57 (127029788): ribosomal protein 63, mitochondrial isoform X1 [K29076]
MRPL58 (127024071): peptidyl-tRNA hydrolase ICT1, mitochondrial [K15033; EC 3.1.1.29]

This pathway is Ribosome - Gymnogyps californianus (California condor).
KEGG pathway gcl03010
Class: Genetic Information Processing > Translation
